67827.25 (emmamglass/ProbioticsAndWomensHealth): Nicotinate and nicotinamide metabolism
Organism: Citrobacter werkmanii
22 reactions and 38 genes.
The model file names no subsystems; reactions are grouped by the subsystem or pathway that their identifiers have in BiGG, VMH, KEGG or MetaCyc, so a group may be only a fragment of its pathway.
Identifiers like cfd:CFNIH1_00845 are KEGG genes, often of other species, which seem to stand in for this genome's matching genes.

1. NAD diphosphatase (rxn38181_c), EC 3.6.1.22, 3.6.1.9
   H2O + NAD => Nicotinamide ribonucleotide + AMP + 2 H+  (cytosol)
   Genes: cfd:CFNIH1_00845 or cfd:CFNIH1_07585 or mpa:MAP_3299c

2. Nicotinamide ribonucleotide phosphohydrolase (rxn30860_c), EC 3.1.3.5
   H2O + Nicotinamide ribonucleotide <=> Phosphate + N-Ribosylnicotinamide  (cytosol)
   Genes: cfd:CFNIH1_04660 or cfd:CFNIH1_09580 or cfd:CFNIH1_12560 or cie:AN232_09615 or bih:BIP78_1623

3. N-Ribosylnicotinamide:orthophosphate ribosyltransferase (rxn01646_c), EC 2.4.2.1
   N-Ribosylnicotinamide + Phosphate <=> H+ + Nicotinamide + Ribose 1-phosphate  (cytosol)
   Genes: cie:AN232_20725 or sty:STY4921 or apv:Apar_0977

4. Nicotinamidase (rxn38280_c), EC 3.5.1.19, 3.5.1.4
   Nicotinamide + H2O <=> NH3 + Niacin  (cytosol)
   Genes: chih:GWR21_00220 or sru:SRU_1457 or cie:AN232_19485

5. Nicotinate D-ribonucleoside:orthophosphate ribosyltransferase (rxn01647_c), EC 2.4.2.1
   Nicotinate D-ribonucleoside + Phosphate <=> H+ + Niacin + Ribose 1-phosphate  (cytosol)
   Genes: cie:AN232_20725 or sty:STY4921 or apv:Apar_0977

6. Nicotinate Phosphoribosyltransferase (rxn31946_c), EC 2.4.2.11
   PPi + Nicotinate ribonucleotide <=> PRPP + Niacin  (cytosol)
   Genes: cie:AN232_21745 or aaxa:NCTC10138_01451

7. Nicotinamide-D-Ribonucleotide:Diphosphate Phospho-Alpha-D-Ribosyltransferase (rxn00941_c), EC 2.4.2.12
   PRPP + Nicotinamide => PPi + Nicotinamide ribonucleotide  (cytosol)
   Genes: cfd:CFNIH1_04490

8. Atp:Nicotinamide-Nucleotide Adenylyltransferase, Nucleus (rxn35311_c), EC 2.7.7.1, 2.7.7.18
   ATP + Nicotinamide ribonucleotide <=> NAD + PPi  (cytosol)
   Genes: cfd:CFNIH1_09665 or bgo:BM43_5977 or gdj:Gdia_1083 or ftu:FTT_0386 or cie:AN232_23125

9. ATP:N-ribosylnicotinamide 5'-phosphotransferase (rxn01671_c), EC 2.7.1.22
   ATP + N-Ribosylnicotinamide <=> ADP + H+ + Nicotinamide ribonucleotide  (cytosol)
   Genes: cfd:CFNIH1_09665

10. Nicotinamide-D-ribonucleotide amidohydrolase (rxn01669_c), EC 3.5.1.42
   H2O + Nicotinamide ribonucleotide <=> NH3 + Nicotinate ribonucleotide  (cytosol)
   Genes: swd:Swoo_0325 or cfd:CFNIH1_00505 or panp:PSNIH2_18440

11. Deamino-NAD+ nucleotidohydrolase (rxn02154_c), EC 3.6.1.22, 3.6.1.9
   Deamido-NAD + H2O <=> AMP + 2 H+ + Nicotinate ribonucleotide  (cytosol)
   Genes: cfd:CFNIH1_00845 or cfd:CFNIH1_07585 or mpa:MAP_3299c

12. Nicotinate D-ribonucleotide phosphohydrolase (rxn02400_c), EC 3.1.3.5
   H2O + Nicotinate ribonucleotide => Phosphate + Nicotinate D-ribonucleoside  (cytosol)
   Genes: cfd:CFNIH1_04660 or cfd:CFNIH1_09580 or cfd:CFNIH1_12560 or cie:AN232_09615 or bih:BIP78_1623

13. Atp:Nicotinamide-Nucleotide Adenylyltransferase, Nucleus (rxn35310_c), EC 2.7.7.1, 2.7.7.18
   ATP + Nicotinate ribonucleotide => PPi + Deamido-NAD  (cytosol)
   Genes: cfd:CFNIH1_09665 or bgo:BM43_5977 or gdj:Gdia_1083 or ftu:FTT_0386 or cie:AN232_23125

14. Nad(+) Synthase (Glutamine-Hydrolysing) (rxn33083_c), EC 6.3.5.1
   H2O + ATP + L-Glutamine + Deamido-NAD => NAD + PPi + AMP + L-Glutamate + 2 H+  (cytosol)
   Genes: lhk:LHK_01269

15. Nad(+) Synthetase (rxn32216_c), EC 6.3.1.5, 6.3.5.1
   ATP + NH3 + Deamido-NAD => NAD + PPi + AMP + 2 H+  (cytosol)
   Genes: cfd:CFNIH1_16520

16. N-ribosylnicotinamide ribohydrolase (rxn15165_c), EC 3.2.2.-, 3.2.2.1
   H2O + N-Ribosylnicotinamide => H+ + Nicotinamide + beta-D-Ribofuranose  (cytosol)
   Genes: ppe:PEPE_0161 or maru:FIU81_09755

17. 2,6-dihydroxypseudooxynicotinehydrolase (rxn07346_c), EC 3.7.1.-, 3.7.1.19
   2,6-Dihydroxypseudooxynicotine + H2O <=> 4-Methylaminobutyrate + 2,6-Dihydroxypyridine + H+  (cytosol)
   Genes: arx:ARZXY2_4560

18. 6-oxo-1,4,5,6-tetrahydronicotinate amidohydrolase (rxn07774_c), EC 3.5.2.18
   2-Formylglutarate + NH3 => 1,4,5,6-Tetrahydro-6-oxonicotinate + 2 H2O  (cytosol)
   Genes: dti:Desti_0417

19. L-Aspartate Oxidase (rxn20003_c), EC 1.4.3.16
   O2 + L-Aspartate => H2O2 + Iminoaspartate  (cytosol)
   Genes: cfd:CFNIH1_24275

20. Quinolinate Synthase (rxn20661_c), EC 2.5.1.72
   Iminoaspartate + Glycerone-phosphate => 2 H2O + Phosphate + H+ + Quinolinate  (cytosol)
   Genes: saga:M5M_19155 or cie:AN232_22595

21. Nad(P)(+) Transhydrogenase (B-Specific) (rxn32580_c), EC 1.6.1.1, 1.6.1.2, 1.6.1.3
   NAD + NADPH <=> NADH + NADP  (cytosol)
   Genes: cfd:CFNIH1_17465 or cie:AN232_18385 or cfd:CFNIH1_07405

22. Rxnbwi-19.X (rxn38696_c), EC 2.7.1.23
   ATP + NAD <=> NADP + ADP + H+  (cytosol)
   Genes: cfd:CFNIH1_24470